Pathway: Phagosome - Micromonas commoda
KEGG pathway mis04145
Organism: Micromonas commoda (Eukaryotes > Plants > Green algae > Mamiellophyceae)
Derived from the reference map by orthology, which does not show that the pathway is active here.
Class: Cellular Processes > Transport and catabolism

Phagocytosis is the process of taking in relatively large particles by a cell, and is a central mechanism in the tissue remodeling, inflammation, and defense against infectious agents. A phagosome is formed when the specific receptors on the phagocyte surface recognize ligands on the particle surface. After formation, nascent phagosomes progressively acquire digestive characteristics. This maturation of phagosomes involves regulated interaction with the other membrane organelles, including recycling endosomes, late endosomes and lysosomes. The fusion of phagosomes and lysosomes releases toxic products that kill most bacteria and degrade them into fragments. However, some bacteria have strategies to escape the bactericidal mechanisms associated with phagocytosis and survive within host phagocytes.

Interactions and regulation (reference wiring, genes placed by orthology)
- Key: -> activation, -| inhibition, => induced expression, =| repressed expression, --- binding, -+- dissociation, ..> indirect effect, -/- lost interaction, ... state change.
- MICPUN_57861 [RAB5A] --- MICPUN_88102 [PIK3C3]
- the complex of CDHC1B + RAB7 --- the complex of TUA1/TUA2 + TUBB
- TUA1/TUA2 --- TUBB

Genes
- MICPUN_82213: predicted protein [K08492]
- MICPUN_109350: predicted protein [K08517]
- MICPUN_106275: predicted protein [K20131]
- MICPUN_57861: predicted protein [K07887]
- MICPUN_88102: predicted protein [K00914; EC 2.7.1.137]
- MICPUN_59806: H+-or Na+-translocating F-type, V-type and A-type ATPase superfamily [K02145; EC 7.1.2.2]
- MICPUN_55906: H+-or Na+-translocating F-type, V-type and A-type ATPase superfamily [K02147]
- MICPUN_60092: H+-or Na+-translocating F-type, V-type and A-type ATPase superfamily [K02148]
- MICPUN_72123: H+-or Na+-translocating F-type, V-type and A-type ATPase superfamily [K02149]
- MICPUN_109459: H+-or Na+-translocating F-type, V-type and A-type ATPase superfamily [K02150]
- MICPUN_109147: H+-or Na+-translocating F-type, V-type and A-type ATPase superfamily [K02151]
- MICPUN_57558: H+-or Na+-translocating F-type, V-type and A-type ATPase superfamily [K02152]
- MICPUN_107715: H+-or Na+-translocating F-type, V-type and A-type ATPase superfamily [K02153]
- MICPUN_97767: H+-or Na+-translocating F-type, V-type and A-type ATPase superfamily [K02154]
- VAOD (MICPUN_107367): H+-or Na+-translocating F-type, V-type and A-type ATPase superfamily [K02146]
- MICPUN_105296: H+-or Na+-translocating F-type, V-type and A-type ATPase superfamily [K02144]
- MICPUN_109221: H+-or Na+-translocating F-type, V-type and A-type ATPase superfamily [K02155]
- MICPUN_90064: H+-or Na+-translocating F-type, V-type and A-type ATPase superfamily [K02155]
- MICPUN_58766: H+-or Na+-translocating F-type, V-type and A-type ATPase superfamily [K03661]
- MICPUN_58856: predicted protein [K20195]
- RAB7 (MICPUN_106874): ras-related gtp-binding protein [K07897; EC 3.6.5.2]
- CDHC1B (MICPUN_96530): cytoplasmic dynein heavy chain 1b [K10414]
- D1BLIC (MICPUN_64335): cytoplasmic dynein 2 light intermediate chain 1 [K10417]
- ODA-LC8 (MICPUN_113471): flagellar outer dynein arm light chain 8 [K10418]
- ODALC6 (MICPUN_61118): flagellar outer dynein arm light chain 6 [K10418]
- ODA-LC7B (MICPUN_61322): outer dynein arm light chain 7b [K10419]
- LC7 (MICPUN_96385): dynein outer arm light chain [K10419]
- MICPUN_59288: dynein light chain [K10420]
- TCTEX1 (MICPUN_64859): dynein light chain Tctex1 [K10420]
- TUA1 (MICPUN_92378): alpha tubulin 1 [K07374]
- TUA2 (MICPUN_94939): alpha tubulin 2 [K07374]
- TUBB (MICPUN_104730): tubulin beta chain [K07375]
- MICPUN_88662: predicted protein [K20184]
- MICPUN_52080: predicted protein [K20181]
- MICPUN_99903: predicted protein [K20182]
- MICPUN_87440: cathepsin B-like cysteine proteinase [K01363; EC 3.4.22.1]
- MICPUN_94015: cysteine endopeptidase [K01363; EC 3.4.22.1]
- SEC61a (MICPUN_95488): type II secretory pathway family [K10956]
- MICPUN_112735: type II secretory pathway family [K09481]
- SEC61g (MICPUN_109616): type II secretory pathway family [K07342]
- MICPUN_64687: predicted protein [K08057]
- MICPUN_67567: predicted protein [K08054]
- MICPUN_78493: predicted protein [K04392]
- MICPUN_95396: predicted protein [K08334]
- ATG8 (MICPUN_109644): autophagy-related protein 8 [K08341]
- MICPUN_71573: predicted protein [K08342; EC 3.4.22.-]
- MICPUN_83028: predicted protein [K08336]
- MICPUN_100899: predicted protein [K17890]
- APG7 (MICPUN_107394): predicted protein [K08337]
- MICPUN_60529: predicted protein [K08343]
- MICPUN_109467: predicted protein [K08515]
- VAMP (MICPUN_60462): synaptobrevin like protein [K08515]
- MICPUN_63621: predicted protein [K08515]
